# Glutathione metabolism - Beta vulgaris (sugar beet)
KEGG pathway bvg00480
Organism: Beta vulgaris (sugar beet) (Eukaryotes > Plants > Eudicots > Goosefoot family)
The steps and any description are KEGG's general ones. This genome's genes are matched to them by orthology.
Class: Metabolism > Metabolism of other amino acids

Glutathione biosynthesis, glutamate => glutathione (module M00118, complete in this genome):
Step 1: L-Glutamate => gamma-L-Glutamyl-L-cysteine. ATP + L-Glutamate + L-Cysteine <=> ADP + Orthophosphate + gamma-L-Glutamyl-L-cysteine (R00894, EC 6.3.2.2). Catalysed by glutamate---cysteine ligase: LOC104907834 (104907834).
Step 2: gamma-L-Glutamyl-L-cysteine => Glutathione. ATP + gamma-L-Glutamyl-L-cysteine + Glycine <=> ADP + Orthophosphate + Glutathione (R00497, EC 6.3.2.3). Catalysed by glutathione synthase: 104891052.

Further reactions:
gamma-L-Glutamyl-L-cysteine => L-Cysteine + 5-Oxoproline. gamma-L-Glutamyl-L-cysteine <=> 5-Oxoproline + L-Cysteine (R02743, EC 4.3.2.9). Catalysed by gamma-glutamylcyclotransferase, plant: 104886716, 104891090.
5-Oxoproline => L-Glutamate. ATP + 5-Oxoproline + 2 H2O <=> ADP + Orthophosphate + L-Glutamate (R00251, EC 3.5.2.9). Catalysed by 5-oxoprolinase (ATP-hydrolysing): LOC104899516 (104899516).
NADPH + Glutathione disulfide => NADP+ + Glutathione. 2 Glutathione + NADP+ <=> Glutathione disulfide + NADPH + H+ (R00115, EC 1.8.1.7). Catalysed by glutathione reductase (NADPH): LOC104906832 (104906832), LOC104894596 (104894596).
Glutathione => Glutathione disulfide. Hydrogen peroxide + 2 Glutathione <=> Glutathione disulfide + 2 H2O (R00274, EC 1.11.1.9). Catalysed by glutathione peroxidase: LOC104907858 (104907858), LOC104888507 (104888507), LOC104887780 (104887780), LOC104897014 (104897014), LOC104898824 (104898824).
Glutathione => Cys-Gly + L-Glutamate. Glutathione + H2O <=> Cys-Gly + L-Glutamate (R00494, EC 3.4.19.13). Catalysed by gamma-glutamyltranspeptidase / glutathione hydrolase / leukotriene-C4 hydrolase: LOC104902346 (104902346).
Cys-Gly => Glycine + L-Cysteine. Cys-Gly + H2O <=> L-Cysteine + Glycine (R00899, EC 3.4.11.1, 3.4.11.2). Catalysed by leucyl aminopeptidase: LOC104901800 (104901800); aminopeptidase N: LOC104902813 (104902813), LOC104892278 (104892278).
Glutathione <=> Glutathione disulfide. Dehydroascorbate + 2 Glutathione <=> Glutathione disulfide + Ascorbate (R01108, EC 1.8.5.1). Catalysed by glutathione dehydrogenase/transferase: LOC104887241 (104887241), LOC104906117 (104906117).
Glutathione + L-Amino acid => (5-L-Glutamyl)-L-amino acid + Cys-Gly. Glutathione + L-Amino acid <=> Cys-Gly + (5-L-Glutamyl)-L-amino acid (R01262, EC 2.3.2.2). Catalysed by gamma-glutamyltranspeptidase / glutathione hydrolase / leukotriene-C4 hydrolase: LOC104902346.
(5-L-Glutamyl)-L-amino acid <=> 5-Oxoproline + L-Amino acid (R03749, EC 4.3.2.9). Catalysed by gamma-glutamylcyclotransferase, plant: 104886716, 104891090.
RX + Glutathione => R-S-Glutathione. RX + Glutathione <=> Halide + R-S-Glutathione (R03522, EC 2.5.1.18). Catalysed by glutathione S-transferase: 104907677, 104906825, 104907361, 104905130, 104907580, 104907577, 104907576, 104902957, 104884007, 104885257, 104884685, 104908704, 104891240, 104894063, 104897652, 104898005, 104898007, 104898008, 104883042, 104884388, 104890429, 104884575, 104884153, 104884154, 104886900, 104892286, 104892287, 104898671, 104898966, 104899212, 104899340, 104899342, 104900257, 104894061, 104894064, 104894065, 104894066, 104900033, 104894057, 104894059, 104894060, 104884008; glutathione dehydrogenase/transferase: LOC104887241, LOC104906117.
R-S-Glutathione => R-S-Cysteinylglycine + L-Glutamate. R-S-Glutathione + H2O <=> R-S-Cysteinylglycine + L-Glutamate (R03916, EC 2.3.2.2). Catalysed by gamma-glutamyltranspeptidase / glutathione hydrolase / leukotriene-C4 hydrolase: LOC104902346.
R-S-Cysteinylglycine => S-Substituted L-cysteine + Glycine. R-S-Cysteinylglycine + H2O <=> S-Substituted L-cysteine + Glycine (R04951, EC 3.4.11.1, 3.4.11.2). Catalysed by leucyl aminopeptidase: LOC104901800; aminopeptidase N: LOC104902813, LOC104892278.
Glutathione => Glutathione disulfide. 2 Glutathione + ROOH <=> Glutathione disulfide + H2O + ROH (R12578, EC 1.11.1.27). Catalysed by peroxiredoxin 6: LOC104884628 (104884628).
Tryparedoxin => Tryparedoxin disulfide. 2'-Deoxyribonucleoside diphosphate + Tryparedoxin disulfide + H2O <=> Ribonucleoside diphosphate + Tryparedoxin (R08363, EC 1.17.4.1). Catalysed by ribonucleoside-diphosphate reductase subunit M1: LOC104895476 (104895476); ribonucleoside-diphosphate reductase subunit M2: LOC104907976 (104907976), 104895358.
Trypanothione => Trypanothione disulfide. 2'-Deoxyribonucleoside diphosphate + Trypanothione disulfide + H2O <=> Ribonucleoside diphosphate + Trypanothione (R08364, EC 1.17.4.1). Catalysed by ribonucleoside-diphosphate reductase subunit M1: LOC104895476; ribonucleoside-diphosphate reductase subunit M2: LOC104907976, 104895358.
NADP+ => NADPH. Isocitrate + NADP+ <=> 2-Oxoglutarate + CO2 + NADPH + H+ (R00267, EC 1.1.1.42). Catalysed by isocitrate dehydrogenase: 104906648, 104887067, 104902573.
NADP+ => NADPH. 6-Phospho-D-gluconate + NADP+ <=> D-Ribulose 5-phosphate + CO2 + NADPH + H+ (R01528, EC 1.1.1.44). Catalysed by 6-phosphogluconate dehydrogenase: LOC104892666 (104892666), LOC104896287 (104896287).
NADP+ => NADPH. beta-D-Glucose 6-phosphate + NADP+ <=> D-Glucono-1,5-lactone 6-phosphate + NADPH + H+ (R02736, EC 1.1.1.363, 1.1.1.49). Catalysed by glucose-6-phosphate 1-dehydrogenase: 104902995, 104890663, 104895811, 104897526.
Ascorbate => Dehydroascorbate. Ascorbate + Hydrogen peroxide <=> Dehydroascorbate + 2 H2O (R00644, EC 1.11.1.11). Catalysed by L-ascorbate peroxidase: LOC104903932 (104903932), LOC104903122 (104903122), LOC104904642 (104904642), 104891829, LOC104908745 (104908745), LOC104908898 (104908898), LOC104891011 (104891011), LOC104895166 (104895166), LOC104895169 (104895169), LOC104895172 (104895172), LOC104895170 (104895170), LOC104895313 (104895313), 104895312.
Putrescine => Spermidine. S-Adenosylmethioninamine + Putrescine <=> 5'-Methylthioadenosine + Spermidine (R01920, EC 2.5.1.16). Catalysed by spermidine synthase: 104888274, 104897409.
Cadaverine => Aminopropylcadaverine. S-Adenosylmethioninamine + Cadaverine <=> 5'-Methylthioadenosine + Aminopropylcadaverine (R08359, EC 2.5.1.16). Catalysed by spermidine synthase: 104888274, 104897409.

Modules complete in this genome:
Glutathione biosynthesis, glutamate => glutathione (M00118)
